Organism: Oryza alta
Source: MapMan bin assignment (PLAZA 5.0)

Genes assigned to this bin (2):
- GWHGAZTO068036
- GWHGAZTO016309

MapMan bin: Protein homeostasis > proteolysis > metallopeptidase activities > carboxypeptidase activities > M14-class carboxypeptidase
Identifier: 19.4.5.7.1
Parent bin: Protein homeostasis > proteolysis > metallopeptidase activities > carboxypeptidase activities
